Azoarcus sp. KH32C

Carbohydrate-active enzymes of this genome, by CAZy family (locus or protein name [GenBank protein]).
Taxonomy ID: 748247
Lineage: cellular organisms; Bacteria; Pseudomonadati; Pseudomonadota; Betaproteobacteria; Rhodocyclales; Zoogloeaceae; Azoarcus; unclassified Azoarcus
Glycoside Hydrolases (GH) in 31 proteins; GlycosylTransferases (GT) in 72 proteins; Carbohydrate Esterases (CE) in 3 proteins; Carbohydrate-Binding Modules (CBM) in 5 proteins

GH3
  AZKH_2830 [BAL25132.1]
GH5
  AZKH_4274 (Spr1) [BAL26553.1]
GH13
  AZKH_2678 [BAL24984.1]
  AZKH_2679 [BAL24985.1]
  AZKH_4275 (PalZ) [BAL26554.1]
GH17
  AZKH_2237 [BAL24547.1]
GH17+GT2
  AZKH_2235 [BAL24545.1]
  AZKH_4183 [BAL26462.1]
GH23
  AZKH_0630 (MltE) [BAL22976.1]
  AZKH_1046 [BAL23382.1]
  AZKH_1074 [BAL23405.1]
  AZKH_1093 (SlT) [BAL23423.1]
  AZKH_3187 [BAL25476.1]
  AZKH_4331 [BAL26608.1]
GH23+CBM50
  AZKH_2431 (MltD) [BAL24737.1]
GH37
  AZKH_2673 [BAL24979.1]
GH73
  AZKH_1314 (FlgJ) [BAL23636.1]
GH77+GH13
  AZKH_2630 (TreY) [BAL24936.1]
GH102
  AZKH_0663 (MltA) [BAL23004.1]
GH103
  AZKH_3181 [BAL25473.1]
  AZKH_3525 (MltB) [BAL25812.1]
GH104
  AZKH_4501 [BAL26774.1]
GH158
  AZKH_2039 [BAL24352.1]
GH171
  AZKH_1490 [BAL23811.1]
  AZKH_4381 [BAL26658.1]
GHnc
  AZKH_0137 (RlpA) [BAL22484.1]
  AZKH_2886 [BAL25186.1]
GT1
  AZKH_1092 (fragment) [BAL23422.1]
GT2
  AZKH_0356 [BAL22702.1]
  AZKH_0360 [BAL22706.1]
  AZKH_0372 [BAL22718.1]
  AZKH_0687 [BAL23028.1]
  AZKH_0901 [BAL23237.1]
  AZKH_0946 [BAL23282.1]
  AZKH_2045 [BAL24358.1]
  AZKH_3595 [BAL25880.1]
  AZKH_3596 [BAL25881.1]
  AZKH_3598 [BAL25883.1]
  AZKH_3759 (probable fragment) [BAL26043.1]
  AZKH_0362 [BAL22708.1]
  AZKH_0941 [BAL23277.1]
  AZKH_1431 [BAL23753.1]
  AZKH_1772 [BAL24085.1]
  AZKH_3599 [BAL25884.1]
  AZKH_3769 [BAL26053.1]
GT4
  AZKH_0236 [BAL22582.1]
  AZKH_0243 [BAL22589.1]
  AZKH_0244 [BAL22590.1]
  AZKH_0245 [BAL22591.1]
  AZKH_0364 [BAL22710.1]
  AZKH_0593 [BAL22939.1]
  AZKH_0594 [BAL22940.1]
  AZKH_0599 [BAL22945.1]
  AZKH_0600 [BAL22946.1]
  AZKH_0601 [BAL22947.1]
  AZKH_0861 [BAL23198.1]
  AZKH_0896 [BAL23232.1]
  AZKH_0907 [BAL23243.1]
  AZKH_0945 [BAL23281.1]
  AZKH_2328 [BAL24634.1]
  AZKH_2484 [BAL24790.1]
  AZKH_2637 [BAL24943.1]
  AZKH_2639 [BAL24945.1]
  AZKH_3401 [BAL25690.1]
  AZKH_3606 [BAL25891.1]
  AZKH_3614 [BAL25899.1]
  AZKH_3616 [BAL25901.1]
  AZKH_3761 [BAL26045.1]
  AZKH_3861 [BAL26145.1]
  AZKH_0249 (fragment) [BAL22595.1]
  AZKH_0597 [BAL22943.1]
  AZKH_0903 (fragment) [BAL23239.1]
GT5
  AZKH_2629 (GlgA) [BAL24935.1]
GT9
  AZKH_0386 [BAL22732.1]
  AZKH_0595 (Waac/rfaC) [BAL22941.1]
GT19
  AZKH_2391 (LpxB) [BAL24697.1]
GT26
  AZKH_0947 [BAL23283.1]
GT28
  AZKH_3726 (MurG) [BAL26010.1]
GT30
  AZKH_3776 (Kdta/waaA) [BAL26060.1]
GT41
  AZKH_0213 [BAL22559.1]
  AZKH_0787 [BAL23126.1]
  AZKH_1534 [BAL23855.1]
  AZKH_3922 [BAL26206.1]
  AZKH_4523 [BAL26796.1]
GT51
  AZKH_3829 (MtgA) [BAL26113.1]
  AZKH_4222 (McrA) [BAL26501.1]
GT84+GH189+GH94
  AZKH_2003 [BAL24316.1]
GT94
  AZKH_0950 (GumI) [BAL23286.1]
GT104
  AZKH_0036 [BAL22388.1]
GT107
  AZKH_0235 (Rkph/kpsc/lipA) [BAL22581.1]
GT119
  AZKH_0136 (RodA) [BAL22483.1]
  AZKH_3727 (FtsW) [BAL26011.1]
GT121
  AZKH_0596 [BAL22942.1]
  AZKH_3611 [BAL25896.1]
GTnc+GT4
  AZKH_3618 [BAL25903.1]
GTnc+GTnc
  AZKH_3770 [BAL26054.1]
CE4
  AZKH_1777 [BAL24090.1]
  AZKH_3337 [BAL25626.1]
CE11
  AZKH_3720 (LpxC) [BAL26004.1]
CBM48+GH13
  AZKH_2631 (TreZ) [BAL24937.1]
CBM50
  AZKH_0055 [BAL22407.1]
  AZKH_0148 [BAL22495.1]
  AZKH_3527 [BAL25814.1]